Pathway: beta-Alanine metabolism - Sporosarcina ureae
KEGG pathway sure00410
Organism: Sporosarcina ureae (Prokaryotes > Bacteria > Bacilli > Sporosarcina)
Projected from a reference pathway through KEGG orthologs, so not all of it need apply to this organism.
Only part of this genome's gene assignments is listed here.
Class: Metabolism > Metabolism of other amino acids

[Reactions]
  Propanoyl-CoA <=> Propenoyl-CoA. Electron-transferring flavoprotein + Propanoyl-CoA <=> Reduced electron-transferring flavoprotein + Propenoyl-CoA (R04432, EC 1.3.8.1). Catalysed by butyryl-CoA dehydrogenase: SporoP32a_12035.
  3-Ureidopropionate <=> beta-Alanine. 3-Ureidopropionate + H2O <=> beta-Alanine + CO2 + Ammonia (R00905, EC 3.5.1.6). Catalysed by beta-ureidopropionase / N-carbamoyl-L-amino-acid hydrolase: SporoP32a_12790.
  3-Aminopropanal => beta-Alanine. 3-Aminopropanal + NAD+ + H2O <=> beta-Alanine + NADH + H+ (R00904, EC 1.2.1.3). Catalysed by aldehyde dehydrogenase (NAD+): SporoP32a_00965, SporoP32a_14050.
  4-Aminobutyraldehyde => 4-Aminobutanoate. 4-Aminobutyraldehyde + NAD+ + H2O <=> 4-Aminobutanoate + NADH + H+ (R02549, EC 1.2.1.3). Catalysed by aldehyde dehydrogenase (NAD+): SporoP32a_00965, SporoP32a_14050.
